Organism: Clostridium homopropionicum DSM 5847. Proteins placed by automatic annotation (unreviewed entries).

Other members. Genes: lspA (CLHOM_05540, A0A0L6ZDA9)

Pathway: lipoprotein biosynthesis (signal peptide cleavage) (protein modification) in Clostridium homopropionicum DSM 5847.
